MapMan bin: Protein biosynthesis > ribosome biogenesis > rRNA biosynthesis > post-transcriptional rRNA modification > methylation > rRNA adenosine dimethylase (DIM1B)
Species: Brassica rapa
Database: MapMan bin assignment (PLAZA 5.0)
Identifier: 17.1.1.2.1.2
Parent bin: Protein biosynthesis > ribosome biogenesis > rRNA biosynthesis > post-transcriptional rRNA modification > methylation

Genes assigned to this bin (1):
- BraA07t29483Z
